Fatty acid biosynthesis in Sphingomonas horti

Class: Lipid metabolism. Proteins placed by automatic annotation (unreviewed entries).

Member: enoyl-[acyl-carrier-protein] reductase (NADH) (EC 1.3.1.9). Genes: fabI (GON01_06720, A0A6I4IZN1)
  a 2,3-saturated acyl-[ACP] + NAD(+) = a (2E)-enoyl-[ACP] + NADH + H(+) [RHEA:10240]
Member: beta-ketoacyl-[acyl-carrier-protein] synthase III (EC 2.3.1.180). Genes: fabH (GON01_06260, A0A6I4IZE5)
  malonyl-[ACP] + acetyl-CoA + H(+) = 3-oxobutanoyl-[ACP] + CO2 + CoA [RHEA:12080]
Member: 3-oxoacyl-[acyl-carrier-protein] reductase (EC 1.1.1.100). Genes: fabG (GON01_11625, A0A6I4J2N2)
  a (3R)-hydroxyacyl-[ACP] + NADP(+) = a 3-oxoacyl-[ACP] + NADPH + H(+) [RHEA:17397]
Member: beta-ketoacyl-[acyl-carrier-protein] synthase I (EC 2.3.1.41); beta-ketoacyl-[acyl-carrier-protein] synthase II (EC 2.3.1.179). Genes: fabF (GON01_04485, A0A6I4IYP3)
  a fatty acyl-[ACP] + malonyl-[ACP] + H(+) = a 3-oxoacyl-[ACP] + holo-[ACP] + CO2 [RHEA:22836]
  (9Z)-hexadecenoyl-[ACP] + malonyl-[ACP] + H(+) = 3-oxo-(11Z)-octadecenoyl-[ACP] + holo-[ACP] + CO2 [RHEA:55040]
Other members. Genes: acpP (GON01_04480, A0A6I4IYG9), accB (GON01_01675, A0A6I4IYY2)
